L-cysteine biosynthesis in Sphingomonas adhaesiva

Class: Amino-acid biosynthesis. Proteins placed by automatic annotation (unreviewed entries).

Sub-pathway: L-cysteine from L-serine
Step 2 of 2: cysteine synthase (EC 2.5.1.47). Genes: cysK (COA07_02015, A0A2A4I9Y3)
  O-acetyl-L-serine + hydrogen sulfide = L-cysteine + acetate [RHEA:14829]
